Organism: Inquilinus limosus. Proteins placed by automatic annotation (unreviewed entries).

Sub-pathway: succinyl-CoA from propanoyl-CoA
Step 1 of 3: propionyl-CoA carboxylase (EC 6.4.1.3). Genes: BWR60_06015 (A0A211ZSE8)
  propanoyl-CoA + hydrogencarbonate + ATP = (S)-methylmalonyl-CoA + ADP + phosphate + H(+) [RHEA:23720]

Pathway: propanoyl-CoA degradation (metabolic intermediate metabolism) in Inquilinus limosus.
